Organism: Dioscorea dumetorum
Source: MapMan bin assignment (PLAZA 5.0)

Component TRAPPC1/BET5 (1):
DDU512G0290

Component TRAPPC2/TRS20 (1):
DDU612G0034

Component TRAPPC3/BET3 (4):
DDU272G0023, DDU479G0067, DDU732G0023, DDU235G0015

Component TRAPPC4/TRS23 (1):
DDU256G0130

Component TRAPPC5/TRS31 (1):
DDU556G0727

Component TRAPPC6/TRS33 (2):
DDU049G0400, DDU376G0016

MapMan bin: Vesicle trafficking > ER export trafficking > vesicle tethering > TRAPP-I tethering complex
Identifier: 22.1.3.1
Parent bin: Vesicle trafficking > ER export trafficking > vesicle tethering
Child terms with annotated genes: Vesicle trafficking > ER export trafficking > vesicle tethering > TRAPP-I tethering complex > component TRAPPC1/BET5 (1); Vesicle trafficking > ER export trafficking > vesicle tethering > TRAPP-I tethering complex > component TRAPPC2/TRS20 (1); Vesicle trafficking > ER export trafficking > vesicle tethering > TRAPP-I tethering complex > component TRAPPC3/BET3 (4); Vesicle trafficking > ER export trafficking > vesicle tethering > TRAPP-I tethering complex > component TRAPPC4/TRS23 (1); Vesicle trafficking > ER export trafficking > vesicle tethering > TRAPP-I tethering complex > component TRAPPC5/TRS31 (1); Vesicle trafficking > ER export trafficking > vesicle tethering > TRAPP-I tethering complex > component TRAPPC6/TRS33 (2)
